N(7)-methylguanine-tRNA biosynthesis in Marivirga tractuosa DSM 4126

Class: tRNA modification. Proteins placed by automatic annotation (unreviewed entries).

Member: tRNA (guanine(46)-N(7))-methyltransferase (EC 2.1.1.33). Genes: trmB (Ftrac_0331, E4TMP2)
  guanosine(46) in tRNA + S-adenosyl-L-methionine = N(7)-methylguanosine(46) in tRNA + S-adenosyl-L-homocysteine [RHEA:42708]
